Organism: Thermodesulfobacterium geofontis OPF15. Proteins placed by automatic annotation (unreviewed entries).

Sub-pathway: L-leucine from 3-methyl-2-oxobutanoate
Step 1 of 4: 2-isopropylmalate synthase (EC 2.3.3.13). Genes: leuA (TOPB45_0209, F8C2U7)
  3-methyl-2-oxobutanoate + acetyl-CoA + H2O = (2S)-2-isopropylmalate + CoA + H(+) [RHEA:21524]
Step 2 of 4: 3-isopropylmalate dehydratase (EC 4.2.1.33). Genes: leuC (TOPB45_1287, F8C2A8), leuD (TOPB45_1288, F8C2A9)
  (2R,3S)-3-isopropylmalate = (2S)-2-isopropylmalate [RHEA:32287]
Step 4 of 4: branched-chain-amino-acid transaminase (EC 2.6.1.42). Genes: TOPB45_0503 (F8C4A4)
  L-isoleucine + 2-oxoglutarate = (S)-3-methyl-2-oxopentanoate + L-glutamate [RHEA:24801]
  L-leucine + 2-oxoglutarate = 4-methyl-2-oxopentanoate + L-glutamate [RHEA:18321]
  L-valine + 2-oxoglutarate = 3-methyl-2-oxobutanoate + L-glutamate [RHEA:24813]

Pathway: L-leucine biosynthesis (amino-acid biosynthesis) in Thermodesulfobacterium geofontis OPF15.
